Alanine, aspartate and glutamate metabolism - Coxiella-like endosymbiont of Amblyomma americanum
KEGG pathway ceq00250
Organism: Coxiella-like endosymbiont of Amblyomma americanum (Prokaryotes > Bacteria > other Gammaproteobacteria > unclassified Coxiellaceae)
The steps and any description are KEGG's general ones. This genome's genes are matched to them by orthology.
Only part of this genome's gene assignments is listed here.
Class: Metabolism > Amino acid metabolism

[Reactions]
* L-Glutamine => Ammonia + L-Glutamate. L-Glutamine + H2O <=> L-Glutamate + Ammonia (R00256, EC 6.3.5.5). Catalysed by carbamoyl-phosphate synthase large subunit: carB (B1F76_02080).
* L-Glutamine => Carbamoyl phosphate. 2 ATP + L-Glutamine + HCO3- + H2O <=> 2 ADP + Orthophosphate + L-Glutamate + Carbamoyl phosphate (R00575, EC 6.3.5.5). Catalysed by carbamoyl-phosphate synthase large subunit: carB.
* L-Aspartate => N6-(1,2-Dicarboxyethyl)-AMP. GTP + IMP + L-Aspartate <=> GDP + Orthophosphate + N6-(1,2-Dicarboxyethyl)-AMP (R01135, EC 6.3.4.4). Catalysed by adenylosuccinate synthase: B1F76_02525.
